XMP biosynthesis via de novo pathway in Mesembrinibis cayennensis

Class: Purine metabolism. Proteins placed by automatic annotation (unreviewed entries).

Sub-pathway: XMP from IMP
Step 1 of 1: IMP dehydrogenase (EC 1.1.1.205). Genes: Impdh2 (MESCAY_R12377, A0A7L0PVY8)
  IMP + NAD(+) + H2O = XMP + NADH + H(+) [RHEA:11708]
